Gibberellin biosynthesis II (early C-3 hydroxylation)

Organism: Prunus avium
Source: Plant Reactome R-PAV-1119377; GO: gibberellin biosynthetic process (GO:0009686)

Inferred computationally, by protein orthology, from the curated rice pathway; names of forms and residue numbers follow that pathway's proteins.

Part of: Hormone signaling, transport, and metabolism

Steps in order:

Reaction 1: GA14+O2+alpha-ketoglutarate->GA37+CO2+succinate
Reaction: GA14 + O2 + 2OG → GA37 + CO2 + SUCCA
Compartment: cytosol
Where:
  GA14 = gibberellin A14
  2OG = 2-oxoglutarate(2-)
  GA37 = gibberellin A37
  SUCCA = succinate(2-)
Followed by: step 2

Reaction 2: GA37+alpha-ketoglutarate+O2->GA36+succinate+CO2+H2O
Reaction: GA37 + 2OG + O2 → GA36 + SUCCA + CO2 + H2O
Compartment: cytosol
Where:
  GA36 = gibberellin A36
Followed by: step 3

Reaction 3: GA36+O2+alpha-ketoglutarate->GA4+succinate+CO2
Reaction: GA36 + O2 + 2OG → GA4 + SUCCA + CO2
Compartment: cytosol
Where:
  GA4 = gibberellin A4